Organism: Paenibacillus xylanilyticus. Proteins placed by automatic annotation (unreviewed entries).

Sub-pathway: CO(2) and NH(3) from urea (urease route)
Step 1 of 1: urease (EC 3.5.1.5). Genes: ureB (HP552_25950, A0A7Y6C123), ureC (HP552_25945, A0A7Y6C132), ureA (HP552_25955, A0A7Y6C169)
  urea + 2 H2O + H(+) = hydrogencarbonate + 2 NH4(+) [RHEA:20557]

Pathway: urea degradation (nitrogen metabolism) in Paenibacillus xylanilyticus.
